Lipid metabolism > glycerolipid biosynthesis > phosphatidylcholine > CTP:phosphorylcholine cytidylyltransferase
Setaria italica, MapMan bin assignment (PLAZA 5.0)

Identifier: 5.2.5.3
Parent bin: Lipid metabolism > glycerolipid biosynthesis > phosphatidylcholine

Genes assigned to this bin (3):
- Seita.1G069900
- Seita.6G051900
- Seita.9G306400
